L-arginine degradation via AST pathway in Paraburkholderia franconis

Class: Amino-acid degradation. Proteins placed by automatic annotation (unreviewed entries).

Sub-pathway: L-glutamate and succinate from L-arginine
Step 2 of 5: N-succinylarginine dihydrolase (EC 3.5.3.23). Genes: astB (GCT13_20520, A0A7X1NC26)
  N(2)-succinyl-L-arginine + 2 H2O + 2 H(+) = N(2)-succinyl-L-ornithine + 2 NH4(+) + CO2 [RHEA:19533]
Step 4 of 5: succinylglutamate-semialdehyde dehydrogenase (EC 1.2.1.71). Genes: astD (GCT13_20515, A0A7X1NC07)
  N-succinyl-L-glutamate 5-semialdehyde + NAD(+) + H2O = N-succinyl-L-glutamate + NADH + 2 H(+) [RHEA:10812]
Step 5 of 5: succinylglutamate desuccinylase (EC 3.5.1.96). Genes: astE (GCT13_20525, A0A7X1NCB4)
  N-succinyl-L-glutamate + H2O = L-glutamate + succinate [RHEA:15169]
